Regulon: Zosma221g00110 targets
Species: Zostera marina
Database: PlantRegMap
Method: promoter scan with the factor's binding motif, no further support

Genes with the motif in their promoter (553):
Zosma100g00010, Zosma101g00010, Zosma101g00240, Zosma101g00270, Zosma101g00820, Zosma1024g00010, Zosma103g00500, Zosma103g00510, Zosma103g00770, Zosma103g00780, Zosma104g00190, Zosma105g00070, Zosma105g00470, Zosma105g00490, Zosma105g00500, Zosma105g00510, Zosma105g00590, Zosma106g00740, Zosma107g00160, Zosma107g00430, Zosma108g00220, Zosma108g00330, Zosma109g00060, Zosma109g00070, Zosma109g00360,
Zosma109g00500, Zosma10g00190, Zosma10g00270, Zosma10g00310, Zosma10g00640, Zosma111g00170, Zosma111g00180, Zosma112g00170, Zosma112g00270, Zosma1133g00020, Zosma114g00030, Zosma114g00180, Zosma114g00260, Zosma114g00770, Zosma114g00780, Zosma114g00990, Zosma116g00570, Zosma116g00710, Zosma116g00770, Zosma116g00810, Zosma116g00820, Zosma117g00350, Zosma118g00120, Zosma118g00180, Zosma119g00010,
Zosma11g00070, Zosma11g00360, Zosma11g00790, Zosma11g00900, Zosma11g01030, Zosma11g01110, Zosma120g00090, Zosma120g00100, Zosma120g00330, Zosma120g00340, Zosma121g00630, Zosma121g00700, Zosma121g00760, Zosma122g00230, Zosma122g00420, Zosma122g00470, Zosma122g00730, Zosma122g00740, Zosma122g00790, Zosma123g00050, Zosma123g00550, Zosma125g00290, Zosma127g00350, Zosma128g00100, Zosma128g00110,
Zosma12g00100, Zosma12g00140, Zosma12g00200, Zosma12g00450, Zosma12g00460, Zosma133g00100, Zosma133g00370, Zosma133g00590, Zosma134g00050, Zosma134g00090, Zosma135g00270, Zosma135g00280, Zosma135g00330, Zosma136g00200, Zosma136g00250, Zosma137g00220, Zosma137g00240, Zosma139g00300, Zosma139g00390, Zosma13g00180, Zosma13g00220, Zosma13g00760, Zosma13g00970, Zosma13g01160, Zosma13g01240,
Zosma13g01290, Zosma143g00010, Zosma146g00070, Zosma146g00100, Zosma146g00110, Zosma146g00280, Zosma148g00190, Zosma148g00200, Zosma14g00200, Zosma14g01400, Zosma150g00190, Zosma151g00070, Zosma152g00070, Zosma153g00400, Zosma154g00210, Zosma154g00260, Zosma154g00490, Zosma155g00270, Zosma155g00430, Zosma155g00470, Zosma156g00220, Zosma158g00120, Zosma159g00520, Zosma15g01120, Zosma160g00060,
Zosma160g00270, Zosma161g00520, Zosma162g00030, Zosma162g00150, Zosma162g00210, Zosma162g00240, Zosma162g00710, Zosma163g00180, Zosma165g00110, Zosma166g00090, Zosma166g00180, Zosma166g00190, Zosma167g00170, Zosma169g00470, Zosma16g00900, Zosma16g00930, Zosma170g00460, Zosma171g00130, Zosma171g00180, Zosma171g00190, Zosma172g00430, Zosma173g00130, Zosma174g00020, Zosma174g00360, Zosma177g00110,
Zosma177g00350, Zosma179g00180, Zosma179g00210, Zosma17g00340, Zosma17g00670, Zosma180g00010, Zosma180g00180, Zosma182g00030, Zosma182g00050, Zosma182g00470, Zosma185g00450, Zosma185g00550, Zosma186g00150, Zosma187g00080, Zosma189g00130, Zosma18g00150, Zosma18g00940, Zosma18g01020, Zosma18g01070, Zosma193g00020, Zosma193g00190, Zosma193g00250, Zosma193g00380, Zosma196g00220, Zosma196g00500,
Zosma199g00120, Zosma199g00130, Zosma199g00300, Zosma19g00440, Zosma19g00710, Zosma19g00720, Zosma19g01060, Zosma19g01350, Zosma19g01460, Zosma19g01470, Zosma1g00120, Zosma1g00240, Zosma1g00400, Zosma1g02120, Zosma1g02690, Zosma1g03080, Zosma1g03340, Zosma1g03570, Zosma200g00120, Zosma200g00130, Zosma202g00130, Zosma203g00070, Zosma206g00070, Zosma206g00100, Zosma207g00110,
Zosma207g00310, Zosma208g00300, Zosma209g00060, Zosma209g00120, Zosma209g00190, Zosma209g00310, Zosma209g00330, Zosma20g00950, Zosma20g01260, Zosma211g00150, Zosma212g00030, Zosma215g00190, Zosma216g00090, Zosma21g00110, Zosma21g00150, Zosma21g00450, Zosma21g00460, Zosma220g00050, Zosma221g00120, Zosma221g00190, Zosma221g00220, Zosma221g00230, Zosma222g00040, Zosma222g00050, Zosma222g00060,
Zosma222g00100, Zosma224g00390, Zosma22g00100, Zosma22g00250, Zosma22g00900, Zosma22g00920, Zosma22g01190, Zosma231g00130, Zosma237g00060, Zosma23g00710, Zosma240g00160, Zosma241g00390, Zosma243g00090, Zosma246g00130, Zosma246g00180, Zosma248g00340, Zosma249g00200, Zosma24g00260, Zosma24g00910, Zosma24g00920, Zosma24g00960, Zosma24g01290, Zosma24g01440, Zosma24g01450, Zosma251g00110,
Zosma251g00120, Zosma258g00240, Zosma259g00030, Zosma259g00160, Zosma259g00170, Zosma25g00310, Zosma25g00380, Zosma25g00950, Zosma261g00200, Zosma261g00210, Zosma262g00010, Zosma264g00280, Zosma264g00290, Zosma265g00030, Zosma265g00310, Zosma267g00290, Zosma26g00090, Zosma26g00250, Zosma26g00910, Zosma26g01050, Zosma26g01470, Zosma270g00020, Zosma277g00090, Zosma277g00100, Zosma277g00130,
Zosma278g00210, Zosma27g01510, Zosma281g00050, Zosma283g00100, Zosma283g00110, Zosma287g00150, Zosma288g00110, Zosma289g00300, Zosma289g00310, Zosma28g00820, Zosma28g00900, Zosma28g01120, Zosma291g00200, Zosma294g00040, Zosma294g00050, Zosma296g00070, Zosma29g00540, Zosma29g01530, Zosma29g01540, Zosma2g00160, Zosma2g00680, Zosma2g02300, Zosma2g02360, Zosma2g02460, Zosma2g02510,
Zosma2g02580, Zosma2g03300, Zosma2g03690, Zosma306g00130, Zosma307g00020, Zosma307g00180, Zosma307g00190, Zosma30g01090, Zosma30g01200, Zosma310g00150, Zosma313g00090, Zosma314g00100, Zosma317g00070, Zosma31g00395, Zosma31g00980, Zosma31g01190, Zosma31g01200, Zosma323g00160, Zosma324g00120, Zosma32g00140, Zosma32g00150, Zosma32g00500, Zosma331g00070, Zosma338g00130, Zosma338g00190,
Zosma339g00020, Zosma339g00150, Zosma33g00130, Zosma33g00140, Zosma33g00470, Zosma33g00480, Zosma33g00510, Zosma33g01310, Zosma343g00030, Zosma345g00030, Zosma345g00040, Zosma345g00210, Zosma349g00110, Zosma354g00010, Zosma35g00640, Zosma35g00650, Zosma35g00820, Zosma36g00600, Zosma372g00110, Zosma374g00020, Zosma375g00130, Zosma376g00150, Zosma379g00100, Zosma37g00200, Zosma37g00280,
Zosma37g00540, Zosma37g00550, Zosma37g01350, Zosma37g01360, Zosma386g00030, Zosma389g00130, Zosma38g00210, Zosma38g00240, Zosma38g00270, Zosma38g00280, Zosma38g00360, Zosma38g00510, Zosma38g00720, Zosma38g01100, Zosma38g01120, Zosma391g00060, Zosma392g00020, Zosma393g00080, Zosma39g00280, Zosma39g00680, Zosma400g00040, Zosma400g00070, Zosma401g00050, Zosma401g00200, Zosma40g00160,
Zosma418g00060, Zosma418g00070, Zosma41g00035, Zosma41g00040, Zosma41g00130, Zosma41g00310, Zosma41g00480, Zosma41g00860, Zosma42g00810, Zosma42g00820, Zosma42g00890, Zosma42g00900, Zosma438g00020, Zosma43g00140, Zosma43g00710, Zosma445g00020, Zosma445g00030, Zosma44g00690, Zosma44g01630, Zosma452g00090, Zosma452g00140, Zosma475g00030, Zosma477g00020, Zosma48g00340, Zosma48g00640,
Zosma495g00070, Zosma49g00450, Zosma49g00840, Zosma49g00910, Zosma49g00980, Zosma49g00990, Zosma49g01090, Zosma4g00350, Zosma4g00390, Zosma4g00760, Zosma4g00770, Zosma4g00780, Zosma4g01460, Zosma4g01640, Zosma50g00060, Zosma50g00070, Zosma50g00260, Zosma50g00410, Zosma50g00630, Zosma50g00920, Zosma50g01040, Zosma5224g00010, Zosma524g00010, Zosma524g00020, Zosma52g00150,
Zosma53g00280, Zosma53g00630, Zosma53g00800, Zosma53g00810, Zosma545g00040, Zosma545g00050, Zosma54g00500, Zosma54g00640, Zosma54g00720, Zosma54g00840, Zosma55g00020, Zosma55g00160, Zosma55g00170, Zosma55g00330, Zosma56g01260, Zosma57g00300, Zosma58g00020, Zosma58g00530, Zosma58g00720, Zosma58g00730, Zosma59g00250, Zosma5g00760, Zosma5g00770, Zosma5g01340, Zosma5g01700,
Zosma5g01710, Zosma5g02860, Zosma5g02900, Zosma5g02910, Zosma63g00080, Zosma64g00150, Zosma64g00670, Zosma64g00690, Zosma65g00070, Zosma65g00150, Zosma66g00620, Zosma66g00650, Zosma67g00030, Zosma68g00680, Zosma69g00070, Zosma69g00080, Zosma69g00100, Zosma69g00430, Zosma69g00940, Zosma69g00950, Zosma69g01010, Zosma69g01020, Zosma6g00620, Zosma6g01410, Zosma6g01830,
Zosma6g01840, Zosma70g00620, Zosma70g00740, Zosma71g00050, Zosma72g00790, Zosma730g00030, Zosma74g00790, Zosma74g01110, Zosma74g01120, Zosma75g00070, Zosma75g00450, Zosma75g00460, Zosma75g00470, Zosma75g00510, Zosma76g00140, Zosma76g00390, Zosma76g00640, Zosma77g00140, Zosma77g00710, Zosma77g00810, Zosma78g00520, Zosma78g00920, Zosma79g00080, Zosma79g00570, Zosma79g00580,
Zosma7g00320, Zosma7g00500, Zosma7g01520, Zosma80g00220, Zosma80g00230, Zosma81g00190, Zosma81g00910, Zosma81g00930, Zosma81g00940, Zosma81g01000, Zosma82g00060, Zosma82g00070, Zosma82g00320, Zosma82g00410, Zosma82g00510, Zosma82g00520, Zosma83g00220, Zosma83g00230, Zosma83g00260, Zosma83g00460, Zosma84g00370, Zosma84g00460, Zosma84g00470, Zosma85g00510, Zosma85g00990,
Zosma85g01210, Zosma86g00070, Zosma86g00320, Zosma87g00330, Zosma87g00730, Zosma87g00770, Zosma88g00730, Zosma88g00740, Zosma89g00160, Zosma89g01110, Zosma8g00360, Zosma8g01140, Zosma8g01500, Zosma90g00100, Zosma90g00190, Zosma91g00750, Zosma9211g00020, Zosma92g00020, Zosma94g00210, Zosma95g00030, Zosma95g00590, Zosma96g00080, Zosma97g00750, Zosma983g00010, Zosma99g00640,
Zosma99g00800, Zosma99g00840, Zosma9g01260
